Organism: Beta vulgaris
Source: PlantRegMap
Method: promoter scan with the factor's binding motif, no further support

Genes with the motif in their promoter (137):
Bv1_004760_yexk, Bv1_007180_tpth, Bv1_008120_hsxz, Bv1_008130_jjjx, Bv1_010020_aikk, Bv1_013140_ccrs, Bv1_018580_hiuz, Bv1_020710_zagw, Bv2_031110_czxk, Bv2_038130_dmpq, Bv2_038140_gczg, Bv2_039200_zyfq, Bv2_046040_rwoo, Bv2_046370_tfke, Bv2_047120_gpmr, Bv3_054760_egom, Bv3_061850_gcfz, Bv3_063550_yrsg, Bv3_067500_qied, Bv3_069081z874, Bv4_082950_smke, Bv4_087820_npxg, Bv4_090390_orae, Bv4_091600_uotc, Bv4_091760_pgtz,
Bv4_096120_faoj, Bv4_096290_ritr, Bv4_097550_axpp, Bv5_100410_nzaj, Bv5_100520_swse, Bv5_105780_okuq, Bv5_106590_hdfr, Bv5_107781z1400, Bv5_108140_tjch, Bv5_115930_imcm, Bv5_117481z1647, Bv5_120540_sawq, Bv5_125100_aycw, Bv6_128340_soya, Bv6_128950_edcy, Bv6_130660_txig, Bv6_130720_rkjk, Bv6_134470_cntf, Bv6_134690_hxpi, Bv6_148370_tkww, Bv6_148880_tkgf, Bv6_149180_wsdz, Bv6_150150_pmat, Bv6_151460_qnoq, Bv7_160790_rhei,
Bv7_164680_oxfq, Bv7_165820_uoos, Bv7_165830_atnk, Bv7_170250_srpw, Bv7_174160_nend, Bv7_179260_jgzz, Bv7_180300_fqga, Bv8_183050_asat, Bv8_186660_wsdu, Bv8_188650_ocej, Bv8_190090_zwgp, Bv8_190680_oogs, Bv8_195340_ndws, Bv8_196390_xony, Bv8_199100_krhj, Bv8_201701z2998, Bv8_201990_qnpp, Bv9_202480_rpzd, Bv9_203120_iepf, Bv9_208950_wdgr, Bv9_211320_fwjf, Bv9_212020_ndez, Bv9_212760_dgaq, Bv9_214350_towm, Bv9_219010_xzer,
Bv9_221160_sttt, Bv9_221260_wcwg, Bv9_223670_usns, Bv9_226110_qgsj, Bv_001651z47, Bv_001701z49, Bv_001720_pexn, Bv_001761z50, Bv_002600_mhch, Bv_006260_riex, Bv_012550_qqae, Bv_012780_roix, Bv_015980_tauq, Bv_017701z833, Bv_017741z840, Bv_019160_xjis, Bv_019341z1134, Bv_019461z1179, Bv_019671z1229, Bv_020431z1354, Bv_021201z1494, Bv_021251z1499, Bv_021651z1570, Bv_022311z1714, Bv_025641z2348,
Bv_025671z2360, Bv_027171z2712, Bv_027201z2717, Bv_027331z2742, Bv_028000_wupr, Bv_028961z3122, Bv_030451z3541, Bv_032561z4115, Bv_032591z4134, Bv_032591z4142, Bv_032711z4187, Bv_034831z4884, Bv_035511z5135, Bv_035711z5220, Bv_036341z5511, Bv_036611z5599, Bv_037741z6085, Bv_037791z6101, Bv_037891z6163, Bv_037931z6188, Bv_038041z6241, Bv_038370_scko, Bv_039111z6723, Bv_039701z7027, Bv_039851z7084,
Bv_040151z7234, Bv_040291z7334, Bv_041051z7704, Bv_041151z7791, Bv_041351z7881, Bv_041651z8068, Bv_041791z8135, Bv_041791z8137, Bv_042001z8294, Bv_042751z8950, Bv_042791z8986, Bv_042881z9066

Regulon: Bv_006040_unrk targets
